Organism: Acanthaster planci. Proteins placed by automatic annotation (unreviewed entries).

Sub-pathway: L-alanine and anthranilate from L-kynurenine
Step 1 of 1: kynureninase (EC 3.7.1.3). Genes: LOC110986222 (A0A8B7ZD64)
  L-kynurenine + H2O = anthranilate + L-alanine + H(+) [RHEA:16813]
  3-hydroxy-L-kynurenine + H2O = 3-hydroxyanthranilate + L-alanine + H(+) [RHEA:25143]

Sub-pathway: kynurenate from L-kynurenine
Step 1 of 2: cysteine-S-conjugate beta-lyase (EC 4.4.1.13). Genes: LOC110981090 (A0A8B7YRH7)
  an S-substituted L-cysteine + H2O = a thiol + pyruvate + NH4(+) [RHEA:18121]

Pathway: L-kynurenine degradation (amino-acid degradation) in Acanthaster planci.
